2-deoxy-D-ribose 1-phosphate degradation in Erwinia piriflorinigrans CFBP 5888

Class: Carbohydrate degradation. Proteins placed by automatic annotation (unreviewed entries).

Sub-pathway: D-glyceraldehyde 3-phosphate and acetaldehyde from 2-deoxy-alpha-D-ribose 1-phosphate
Step 2 of 2: deoxyribose-phosphate aldolase (EC 4.1.2.4). Genes: deoC (EPIR_3025, V5ZAU4)
  2-deoxy-D-ribose 5-phosphate = D-glyceraldehyde 3-phosphate + acetaldehyde [RHEA:12821]
